Corynebacterium pseudotuberculosis Cap5W

Carbohydrate-active enzymes of this genome, by CAZy family (locus or protein name [GenBank protein]).
Taxonomy ID: 1719
Lineage: cellular organisms; Bacteria; Bacillati; Actinomycetota; Actinomycetes; Mycobacteriales; Corynebacteriaceae; Corynebacterium
Glycoside Hydrolases (GH) in 18 proteins; GlycosylTransferases (GT) in 27 proteins; Carbohydrate Esterases (CE) in 5 proteins; Carbohydrate-Binding Modules (CBM) in 3 proteins

GH3
  CpCap5W_0710 (NagA) [QCL04272.1]
GH13
  CpCap5W_1845 (GlgE) [QCL05343.1]
  CpCap5W_0053 (MalL) [QCL03646.1]
GH15
  CpCap5W_2139 [QCL05626.1]
GH18
  CpCap5W_0751 [QCL04310.1]
GH25
  CpCap5W_0073 [QCL03666.1]
GH32
  CpCap5W_1920 (ScrB) [QCL05416.1]
GH33
  neuraminidase (NanH) [QCL03985.1]
GH76
  CpCap5W_0786 [QCL04343.1]
GH77
  CpCap5W_1136 (MalQ) [QCL04667.1]
GH183
  CpCap5W_0210 [QCL03794.1]
GHnc
  CpCap5W_2119 (RpfA) [QCL05610.1]
  CpCap5W_2030 (RpfB) [QCL05523.1]
  CpCap5W_1996 (LpqU) [QCL05491.1]
  CpCap5W_2098 [QCL05590.1]
GT2
  CpCap5W_1672 (Ppm1) [QCL05180.1]
  CpCap5W_0119 (Glft1) [QCL03712.1]
  CpCap5W_0529 (WbbL) [QCL04097.1]
  CpCap5W_0682 (Glft2) [QCL04244.1]
GT4
  CpCap5W_1502 (PimA) [QCL05011.1]
  CpCap5W_0318 (fragment) [QCL03899.1]
  CpCap5W_0704 [QCL04266.1]
  CpCap5W_1918 (GlgA) [QCL05414.1]
  CpCap5W_0276 (MshA) [QCL03857.1]
  CpCap5W_1259 (PimB) [QCL04779.1]
GT20
  CpCap5W_0898 (OtsA) [QCL04452.1]
GT28
  CpCap5W_1283 (MurG) [QCL04803.1]
GT35
  CpCap5W_1332 (GlgP) [QCL04852.1]
GT39
  CpCap5W_2038 [QCL05531.1]
GT51
  CpCap5W_2148 (Pbp1A) [QCL05635.1]
  CpCap5W_0218 (Pbpb1) [QCL03800.1]
GT53
  CpCap5W_0110 (EmbC) [QCL03703.1]
GT81
  CpCap5W_1924 [QCL05420.1]
GT85
  CpCap5W_0111 (AftA) [QCL03704.1]
GT87
  CpCap5W_0688 [QCL04250.1]
  CpCap5W_0638 [QCL04201.1]
  CpCap5W_0831 [QCL04386.1]
GT89
  CpCap5W_0686 [QCL04248.1]
GT119
  CpCap5W_1282 (Ftsw1) [QCL04802.1]
  CpCap5W_0040 (FtsW) [QCL03634.1]
GTnc
  CpCap5W_1487 [QCL05001.1]
  CpCap5W_0184 [QCL03768.1]
CE1
  CpCap5W_0689 (CmtC) [QCL04251.1]
  CpCap5W_0687 (CmtB) [QCL04249.1]
CE9
  CpCap5W_2173 (Naga1) [QCL05660.1]
CE14
  CpCap5W_1937 (MshB) [QCL05433.1]
  CpCap5W_1983 (McA) [QCL05479.1]
CBM48+GH13
  CpCap5W_1311 (Glgx2) [QCL04831.1]
  CpCap5W_1846 (GlgB) [QCL05344.1]
  CpCap5W_2006 (PulA) [QCL05500.1]